Phosphatidylglycerol biosynthesis in Notothenia coriiceps

Class: Phospholipid metabolism. Proteins placed by automatic annotation (unreviewed entries).

Sub-pathway: phosphatidylglycerol from CDP-diacylglycerol
Step 1 of 2: CDP-diacylglycerol--glycerol-3-phosphate 1-phosphatidyltransferase (EC 2.7.8.5). Genes: pgs1 (A0A6I9PW80)
  a CDP-1,2-diacyl-sn-glycerol + sn-glycerol 3-phosphate = a 1,2-diacyl-sn-glycero-3-phospho-(1'-sn-glycero-3'-phosphate) + CMP + H(+) [RHEA:12593]
